Organism: Marchantia polymorpha
Source: MapMan bin assignment (PLAZA 5.0)

Genes assigned to this bin (2):
- Mapoly0153s0009
- Mapoly0153s0010

MapMan bin: Lipid metabolism > fatty acid biosynthesis > fatty acid desaturation > electron supply > cytochrome electron shuttle hemoprotein (Cyt-b5)
Identifier: 5.1.7.1.2
Parent bin: Lipid metabolism > fatty acid biosynthesis > fatty acid desaturation > electron supply
